Organism: Solanum lycopersicum
Source: MapMan bin assignment (MapMan store resource 539)

Channel-forming component Tom40 (2):
LOC101262530 LOC101254390

Receptor component Tom22 (2):
LOC101262117, LOC101245431

Receptor component Tom20 (2):
LOC101247783 LOC101268045

Receptor component OM64 (1):
- LOC101244043 (outer envelope protein 64, mitochondrial)

Regulatory component Tom5 (1):
- Solyc03g150155

Regulatory component Tom6 (1):
- LOC101260483 (mitochondrial import receptor subunit TOM6 homolog)

Regulatory component Tom7 (2):
- Solyc05g047390
- Solyc07g015970

MapMan bin: Protein translocation > mitochondrion > outer mitochondrion membrane TOM translocation system
Identifier: 23.2.1
Parent bin: Protein translocation > mitochondrion
Child terms with annotated genes: Protein translocation > mitochondrion > outer mitochondrion membrane TOM translocation system > channel-forming component Tom40 (2); Protein translocation > mitochondrion > outer mitochondrion membrane TOM translocation system > receptor component Tom22 (2); Protein translocation > mitochondrion > outer mitochondrion membrane TOM translocation system > receptor component Tom20 (2); Protein translocation > mitochondrion > outer mitochondrion membrane TOM translocation system > receptor component OM64 (1); Protein translocation > mitochondrion > outer mitochondrion membrane TOM translocation system > regulatory component Tom5 (1); Protein translocation > mitochondrion > outer mitochondrion membrane TOM translocation system > regulatory component Tom6 (1); Protein translocation > mitochondrion > outer mitochondrion membrane TOM translocation system > regulatory component Tom7 (2)
